Lysine metabolism in Deferrisoma camini S3R1
Subsystem of EMBL GEMs Deferrisoma camini S3R1, a genome-scale metabolic model of Deferrisoma camini S3R1. It holds 5 reactions and 5 genes.
The model file names no subsystems; reactions are grouped by the subsystem or pathway that their identifiers have in BiGG, VMH, KEGG or MetaCyc, so a group may be only a fragment of its pathway.

1. Lysine oxygenase (LYSMO), EC 1.13.12.2
   L-Lysine + O2 -> CO2 + H+ + H2O + 5-Aminopentanamide  (cytosol)

2. APENTAMAH, EC 3.5.1.30
   H2O + 5-Aminopentanamide -> 5-Aminopentanoate + Ammonia  (cytosol)
   Genes: WP_025320994.1

3. 5-aminopentanoate:2-oxoglutarate aminotransferase (APTNAT), EC 2.6.1.48
   2-Oxoglutarate + 5-Aminopentanoate <-> L-Glutamate + 5-Oxopentanoate  (cytosol)
   Genes: WP_025322313.1

4. Glutarate-semialdehyde:NAD+ oxidoreductase (OXPTNDH), EC 1.2.1.20
   H2O + NAD+ + 5-Oxopentanoate -> 2 H+ + NADH + Glutarate  (cytosol)
   Genes: WP_025322358.1 or WP_029734235.1

5. Glutaryl-CoA synthetase (GLCOAS), EC 6.2.1.6
   ATP + CoA + Glutarate -> ADP + Phosphate + Glutaryl-CoA  (cytosol)
   Genes: WP_025322750.1

Genes: WP_025320994.1, WP_025322313.1, WP_025322750.1, WP_025322358.1, WP_029734235.1